Organism: Elaeis guineensis
Source: MapMan bin assignment (PLAZA 5.0)

Genes assigned to this bin (1):
- p5.00_sc00021_p0076

MapMan bin: Cytoskeleton organisation > microfilament network > actin polymerisation > actin capping protein heterodimer > component alpha
Identifier: 20.2.2.7.1
Parent bin: Cytoskeleton organisation > microfilament network > actin polymerisation > actin capping protein heterodimer
